Organism: Homo sapiens

Predicted complexes listed under this subunit:
- [this subunit], DDRGK1 [hu.MAP3]
- [this subunit], DDRGK1, CDK5RAP3, ABHD6 [hu.MAP]
- [this subunit], BICD2, DDRGK1, CDK5RAP3 [hu.MAP2]

Subunit: UFL1